Organism: Mesorhizobium zhangyense. Proteins placed by automatic annotation (unreviewed entries).

Sub-pathway: L-threonine from L-aspartate
Step 1 of 5: aspartate kinase (EC 2.7.2.4). Genes: G6N74_28050 (A0A7C9RBQ2)
  L-aspartate + ATP = 4-phospho-L-aspartate + ADP [RHEA:23776]
Step 2 of 5: aspartate-semialdehyde dehydrogenase (EC 1.2.1.11). Genes: asd (G6N74_22680, A0A7C9RAB2)
  L-aspartate 4-semialdehyde + phosphate + NADP(+) = 4-phospho-L-aspartate + NADPH + H(+) [RHEA:24284]
Step 4 of 5: homoserine kinase (EC 2.7.1.39). Genes: thrB (G6N74_05440, A0A7C9R5A6)
  L-homoserine + ATP = O-phospho-L-homoserine + ADP + H(+) [RHEA:13985]
Step 5 of 5: threonine synthase (EC 4.2.3.1). Genes: G6N74_05480 (A0A7C9VA80)
  O-phospho-L-homoserine + H2O = L-threonine + phosphate [RHEA:10840]

Not placed at a step:
Other members. Genes: G6N74_03410 (A0A7C9V6V5)

Pathway: L-threonine biosynthesis (amino-acid biosynthesis) in Mesorhizobium zhangyense.
